Adenosylcobalamin biosynthesis in Streptomyces argyrophylli

Class: Cofactor biosynthesis. Proteins placed by automatic annotation (unreviewed entries).

Sub-pathway: cob(II)yrinate a,c-diamide from precorrin-2 (aerobic route)
Step 9 of 10: hydrogenobyrinic acid a,c-diamide synthase (glutamine-hydrolyzing) (EC 6.3.5.9). Genes: cobB (HKX69_26810, A0A6M4PN94)
  hydrogenobyrinate + 2 L-glutamine + 2 ATP + 2 H2O = hydrogenobyrinate a,c-diamide + 2 L-glutamate + 2 ADP + 2 phosphate + 2 H(+) [RHEA:12544]

Sub-pathway: adenosylcobalamin from cob(II)yrinate a,c-diamide
Step 2 of 7: corrinoid adenosyltransferase (EC 2.5.1.17). Genes: HKX69_10855 (A0A6M4PHC5)
  2 cob(II)alamin + reduced [electron-transfer flavoprotein] + 2 ATP = 2 adenosylcob(III)alamin + 2 triphosphate + oxidized [electron-transfer flavoprotein] + 3 H(+) [RHEA:28671]
  2 cob(II)yrinate a,c diamide + reduced [electron-transfer flavoprotein] + 2 ATP = 2 adenosylcob(III)yrinate a,c-diamide + 2 triphosphate + oxidized [electron-transfer flavoprotein] + 3 H(+) [RHEA:11528]
Step 5 of 7: adenosylcobinamide-phosphate guanylyltransferase (EC 2.7.7.62); adenosylcobinamide kinase (EC 2.7.1.156). Genes: HKX69_25085 (A0A6M4PN08)
  adenosylcob(III)inamide phosphate + GTP + H(+) = adenosylcob(III)inamide-GDP + diphosphate [RHEA:22712]
  adenosylcob(III)inamide + GTP = adenosylcob(III)inamide phosphate + GDP + H(+) [RHEA:15765]
  adenosylcob(III)inamide + ATP = adenosylcob(III)inamide phosphate + ADP + H(+) [RHEA:15769]
Step 7 of 7: adenosylcobinamide-GDP ribazoletransferase (EC 2.7.8.26). Genes: cobS (HKX69_25055, A0A6M4PRN1)
  alpha-ribazole 5'-phosphate + adenosylcob(III)inamide-GDP = adenosylcob(III)alamin 5'-phosphate + GMP + H(+) [RHEA:23560]
  alpha-ribazole + adenosylcob(III)inamide-GDP = adenosylcob(III)alamin + GMP + H(+) [RHEA:16049]

Not placed at a step:
Other members. Genes: HKX69_04285 (A0A6M4PEE2), HKX69_26780 (A0A6M4PP41), cobQ (HKX69_26830, A0A6M4PP51), cobI (HKX69_26805, A0A6M4PPQ8), cbiE (HKX69_26790, A0A6M4PPU6), cobJ (HKX69_26785, A0A6M4PRM5), cobD (HKX69_26835, A0A6M4PRN7), cbiE (HKX69_28465, A0A6M4PTA4)
